# Lysine degradation - Tuanshanicoccus yangjingiae
KEGG pathway tya00310
Organism: Tuanshanicoccus yangjingiae (Prokaryotes > Bacteria > Bacilli > Tuanshanicoccus)
The steps and any description are KEGG's general ones. This genome's genes are matched to them by orthology.
Only part of this genome's gene assignments is listed here.
Class: Metabolism > Amino acid metabolism

Reactions
- Enzyme N6-(dihydrolipoyl)lysine => Enzyme N6-(lipoyl)lysine. Enzyme N6-(dihydrolipoyl)lysine + NAD+ <=> Enzyme N6-(lipoyl)lysine + NADH + H+ (R07618, EC 1.8.1.4). Catalysed by dihydrolipoyl dehydrogenase: lpdA (JDW14_02125).
